Organism: Kribbella pittospori. Proteins placed by automatic annotation (unreviewed entries).

Sub-pathway: L-glutamate from L-proline
Step 1 of 2: proline dehydrogenase (EC 1.5.5.2). Genes: E0H73_23595 (A0A4V2MAJ5)
  L-proline + a quinone = (S)-1-pyrroline-5-carboxylate + a quinol + H(+) [RHEA:23784]
Step 2 of 2: L-glutamate gamma-semialdehyde dehydrogenase (EC 1.2.1.88). Genes: pruA (E0H73_06695, A0A4R0KU59)
  L-glutamate 5-semialdehyde + NAD(+) + H2O = L-glutamate + NADH + 2 H(+) [RHEA:30235]

Pathway: L-proline degradation into L-glutamate (amino-acid degradation) in Kribbella pittospori.
